Enterobacterial common antigen biosynthesis in Erwinia typographi

Class: Bacterial outer membrane biogenesis. Proteins placed by automatic annotation (unreviewed entries).

Member: dTDP-4-amino-4,6-dideoxygalactose transaminase (EC 2.6.1.59). Genes: wecE (NG99_22730, A0A0A3YLW4)
  dTDP-4-amino-4,6-dideoxy-alpha-D-galactose + 2-oxoglutarate = dTDP-4-dehydro-6-deoxy-alpha-D-glucose + L-glutamate [RHEA:10368]
Member: UDP-N-acetylglucosamine 2-epimerase (non-hydrolyzing) (EC 5.1.3.14). Genes: wecB (NG99_22755, A0A0A3YLW8)
  UDP-N-acetyl-alpha-D-glucosamine = UDP-N-acetyl-alpha-D-mannosamine [RHEA:17213]
Member: UDP-N-acetyl-D-mannosamine dehydrogenase (EC 1.1.1.336). Genes: wecC (NG99_22750, A0A0A3YR30)
  UDP-N-acetyl-alpha-D-mannosamine + 2 NAD(+) + H2O = UDP-N-acetyl-alpha-D-mannosaminouronate + 2 NADH + 3 H(+) [RHEA:25780]
Member: UDP-N-acetylglucosamine--undecaprenyl-phosphate N-acetylglucosaminephosphotransferase (EC 2.7.8.33). Genes: wecA (NG99_22765, A0A0A3YQJ6)
  di-trans,octa-cis-undecaprenyl phosphate + UDP-N-acetyl-alpha-D-glucosamine = N-acetyl-alpha-D-glucosaminyl-di-trans,octa-cis-undecaprenyl diphosphate + UMP [RHEA:28090]
Member: lipopolysaccharide N-acetylmannosaminouronosyltransferase (EC 2.4.1.180). Genes: wecG (NG99_22710, A0A0A3ZPY9)
  UDP-N-acetyl-alpha-D-mannosaminouronate + N-acetyl-alpha-D-glucosaminyl-di-trans,octa-cis-undecaprenyl diphosphate = beta-D-ManNAcA-(1->4)-alpha-D-GlcNAc-di-trans,octa-cis-undecaprenyl diphosphate + UDP + H(+) [RHEA:28366]
Member: TDP-N-acetylfucosamine:lipid II N-acetylfucosaminyltransferase (EC 2.4.1.325). Genes: wecF (NG99_22720, A0A0A3YMC5)
  beta-D-ManNAcA-(1->4)-alpha-D-GlcNAc-di-trans,octa-cis-undecaprenyl diphosphate + dTDP-4-acetamido-4,6-dideoxy-alpha-D-galactose = alpha-D-FucNAc4-(1->4)-beta-D-ManNAcA-(1->4)-D-GlcNAc-undecaprenyl diphosphate + dTDP + H(+) [RHEA:28759]
Member: dTDP-4-amino-4,6-dideoxy-D-galactose acyltransferase (EC 2.3.1.210). Genes: wecD (NG99_22735, A0A0A3ZPZ4)
  dTDP-4-amino-4,6-dideoxy-alpha-D-galactose + acetyl-CoA = dTDP-4-acetamido-4,6-dideoxy-alpha-D-galactose + CoA + H(+) [RHEA:34443]
Other members. Genes: wzyE (NG99_22715, A0A0A3YQI5), wzxE (NG99_22725, A0A0A3YR25), wecH (NG99_05535, A0A0A3Z7R1), wzzE (NG99_22760, A0A0A3ZPZ9)
